TNFRSF14
Organism: Pan troglodytes

Receptors in cell-cell communication lists:
- BTLA: listed by ConnectomeDB2025; inferred from the human pair; PMID 15568026, 15647361, 34709351
- CD160: listed by ConnectomeDB2025; inferred from the human pair; PMID 18193050, 34709351